EMBL GEMs Actinomyces marimammalium DSM 15383: genome-scale metabolic model of Actinomyces marimammalium DSM 15383
Built automatically with CarveMe from the RefSeq genome (Machado et al. 2018, PMID 30192979).

The model has 916 reactions, 727 metabolites and 336 genes. Metabolites by compartment: cytosol 520, extracellular space 116, periplasm 91.
The model file names no subsystems; reactions are grouped by the subsystem or pathway that their identifiers have in BiGG, VMH, KEGG or MetaCyc, so a group may be only a fragment of its pathway.

Subsystems (reactions, genes):
- Exchange and demand reactions: 120, 0
- Cofactor and Prosthetic Group Biosynthesis: 73, 51
- Nucleotide Salvage Pathway: 68, 36
- Cell Envelope Biosynthesis: 60, 25
- Transport: 58, 25
- Transport, Inner Membrane: 54, 19
- Glycerophospholipid metabolism: 47, 11
- Alternate Carbon Metabolism: 46, 34
- Transport, extracellular: 35, 12
- Transport, Outer Membrane Porin: 30, 1
- Purine and Pyrimidine Biosynthesis: 21, 21
- Inorganic Ion Transport and Metabolism: 19, 8
- Glycolysis / Gluconeogenesis: 19, 19
- Tyrosine, Tryptophan, and Phenylalanine Metabolism: 18, 12
- Lipopolysaccharide Biosynthesis / Recycling: 18, 2
- Methionine Metabolism: 10, 7
- Cysteine Metabolism: 9, 8
- Membrane Metabolism: 9, 0
- Valine, leucine, and isoleucine metabolism: 8, 2
- Glycine and Serine Metabolism: 8, 7
- Reactions with no subsystem: 8, 3
- 4 hydroxyphenylacetate catabolism: 7, 2
- Murein Recycling: 7, 5
- Arginine and proline metabolism: 7, 5
- Oxidative Phosphorylation: 7, 10
- Folate Metabolism: 7, 3
- Membrane Lipid Metabolism: 6, 0
- Pyruvate metabolism: 6, 4
- Alanine and Aspartate Metabolism: 6, 5
- Fatty Acid Metabolism: 6, 0
- Pentose phosphate pathway: 6, 5
- Murein Biosynthesis: 5, 4
- Anaplerotic Reactions: 5, 4
- Lysine biosynthesis: 4, 1
- Citric Acid Cycle: 4, 5
- Methylglyoxal Metabolism: 4, 3
- Threonine and Lysine Metabolism: 4, 1
- Pyrimidine metabolism: 4, 2
- Polyprenyl Metabolism: 4, 1
- Transport, Outer Membrane: 4, 1
- Nucleotide Metabolism: 3, 3
- Valine, leucine and isoleucine degradation: 3, 0
- Fatty acid activation: 3, 3
- Central Metabolism: 3, 6
- Galactose metabolism: 3, 2
- Amino Acid Metabolism: 3, 1
- Propanoate metabolism: 2, 1
- TCA cycle: 2, 1
- Tryptophan metabolism: 2, 2
- ATP-driven transport: 2, 3
- Aromatic Compound degradation: 2, 0
- Membrane bioenergetics: 2, 2
- Energy Metabolism: 2, 3
- Glutamate metabolism: 2, 1
- Glycine, serine, alanine, and threonine metabolism: 2, 1
- Glutathione metabolism: 2, 1
- Vitamins and Cofactor Biosynthesis: 2, 2
- Mannitol Metabolism: 2, 0
- Biomass and maintenance functions: 2, 3
- Respiration: 2, 1
- Nucleotides and nucleic acids: 2, 1
- Aminosugars metabolism: 1, 1
- Lipids: 1, 0
- Purine metabolism: 1, 0
- Phenylalanine, tyrosine and tryptophan biosynthesis: 1, 0
- Carbohydrates and related molecules: 1, 1
- Urea cycle/amino group metabolism: 1, 0
- Nucleotides: 1, 0
- Redox Metabolism: 1, 4
- Glycerolipid metabolism: 1, 1
- Fatty Acid Degradation: 1, 1
- Fatty acid synthesis: 1, 0
- Fructose and mannose metabolism: 1, 1
- DGLU transport: 1, 0
- Butanoate metabolism: 1, 0
- Tyrosine metabolism: 1, 1
- NAD Metabolism: 1, 1
- Nicotinate and nicotinamide metabolism: 1, 1
- Nitrogen metabolism: 1, 0
- Folate biosynthesis: 1, 0
- CoA Biosynthesis: 1, 1
- Histidine metabolism: 1, 1
- Pentose and glucuronate interconversions: 1, 0
- Cofactor Metabolism: 1, 1
- Oxidoreduction of electron transfer metabolites: 1, 0
- Cofactor and Prosthetic Group Metabolism: 1, 3
- Nucleotide interconversion: 1, 0
- Thiamine metabolism: 1, 0

Biomass reaction Biomass reaction: 0.000215957 10-Formyltetrahydrofolate + 0.497466 L-Alanine + 0.000215957 S-Adenosyl-L-methionine + 0.286451 L-Arginine + 0.233442 L-Asparagine + 0.233442 L-Aspartate + 52.4155 ATP + 0.00504062 Calcium + 0.00504062 Chloride + 0.000557809 Coenzyme A + 9.68419e-05 Co2+ + 0.129292 CTP + 0.000686609 Cu2+ + 0.0886878 L-Cysteine + 0.0253397 DATP + 0.0261638 DCTP + 0.0261638 DGTP + 0.0253397 DTTP + 0.000215957 Flavin adenine dinucleotide oxidized + 0.00650293 Fe2+ + 0.00756142 Fe3+ + 0.254849 L-Glutamine + 0.254849 L-Glutamate + 0.59329 Glycine + 0.208303 GTP + 47.0666 H2O + 0.0917461 L-Histidine + 0.281354 L-Isoleucine + 0.189029 Potassium + 0.436303 L-Leucine + 0.332324 L-Lysine + 0.148832 L-Methionine + 0.00840103 Magnesium + 0.000215957 5,10-Methylenetetrahydrofolate + 0.000669178 Mn2+ + 9.68419e-05 Menaquinol 8 + 0.00177318 Nicotinamide adenine dinucleotide + 0.000432883 Nicotinamide adenine dinucleotide phosphate + 0.179414 L-Phenylalanine + 0.214074 L-Proline + 0.000215957 Pyridoxal 5'-phosphate + 0.000215957 Riboflavin + 0.208977 L-Serine + 0.004201 Sulfate + 0.000215957 5,6,7,8-Tetrahydrofolate + 0.000215957 Thiamine diphosphate + 0.245675 L-Threonine + 0.0550478 L-Tryptophan + 0.133541 L-Tyrosine + 0.0968419 Undecaprenyl-diphospho-N-acetylmuramoyl-(N-acetylglucosamine)-L-ala-D-glu-meso-2,6-diaminopimeloyl-D-ala-D-ala + 0.139553 UTP + 0.409798 L-Valine + 0.000330231 Zinc => 52.2462 ADP + 52.2462 H+ + 52.242 Phosphate + 0.749462 Diphosphate